# Sphingolipid metabolism - Euwallacea similis
KEGG pathway esim00600
Organism: Euwallacea similis (Eukaryotes > Animals > Insects > Coleoptera)
Derived from the reference map by orthology, which does not show that the pathway is active here.
Class: Metabolism > Lipid metabolism

Sphingosine biosynthesis (module M00099, complete in this genome)
1) Palmitoyl-CoA => 3-Dehydrosphinganine. Palmitoyl-CoA + L-Serine <=> 3-Dehydrosphinganine + CoA + CO2 (R01281, EC 2.3.1.50). Catalysed by serine palmitoyltransferase: lace (136410886), Spt-I (136416515).
2) 3-Dehydrosphinganine => Sphinganine. Sphinganine + NADP+ <=> 3-Dehydrosphinganine + NADPH + H+ (R02978, EC 1.1.1.102). Catalysed by 3-dehydrosphinganine reductase: Kdsr (136419193).
3) Sphinganine => Dihydroceramide. Acyl-CoA + Sphinganine <=> CoA + Dihydroceramide (R06517, EC 2.3.1.291). Catalysed by sphingoid base N-palmitoyltransferase: schlank (136412602).
4) Dihydroceramide => N-Acylsphingosine. Dihydroceramide + 2 Ferrocytochrome b5 + Oxygen + 2 H+ <=> N-Acylsphingosine + 2 Ferricytochrome b5 + 2 H2O (R06519, EC 1.14.19.17). Catalysed by sphingolipid 4-desaturase/C4-monooxygenase: ifc (136415073).
5) N-Acylsphingosine => Sphingosine. N-Acylsphingosine + H2O <=> Fatty acid + Sphingosine (R01494, EC 3.5.1.23). Catalysed by neutral ceramidase: CDase (136412906).

Sphingosine degradation (module M00100, complete in this genome)
1) Sphingosine => Sphingosine 1-phosphate. Sphingosine + ATP <=> Sphingosine 1-phosphate + ADP (R01926, EC 2.7.1.91). Catalysed by sphingosine kinase: 136418152.
2) Sphingosine 1-phosphate => Ethanolamine phosphate. Sphingosine 1-phosphate <=> Ethanolamine phosphate + Hexadecenal (R06516, EC 4.1.2.27). Catalysed by sphinganine-1-phosphate aldolase: Sply (136411296).

Further reactions
- N-Acylsphingosine => Glucosylceramide. UDP-glucose + N-Acylsphingosine <=> UDP + Glucosylceramide (R01497, EC 2.4.1.80). Catalysed by ceramide glucosyltransferase: GlcT (136417336).
- Dihydroceramide => Sphinganine. Dihydroceramide + H2O <=> Fatty acid + Sphinganine (R06518, EC 3.5.1.23). Catalysed by neutral ceramidase: CDase.
- Sphinganine => Sphinganine 1-phosphate. ATP + Sphinganine <=> ADP + Sphinganine 1-phosphate (R02976, EC 2.7.1.91). Catalysed by sphingosine kinase: 136418152.
- Sphinganine 1-phosphate => Ethanolamine phosphate. Sphinganine 1-phosphate <=> Ethanolamine phosphate + Hexadecanal (R02464, EC 4.1.2.27). Catalysed by sphinganine-1-phosphate aldolase: Sply.
- Sphinganine 1-phosphate => Sphinganine. Sphinganine 1-phosphate + H2O <=> Sphinganine + Orthophosphate (R06520, EC 3.1.3.4). Catalysed by phospholipid phosphatase: 136408552, 136416104, 136420196; sphingosine-1-phosphate phosphatase 1: 136418663.
- Phytoceramide => Phytosphingosine. Phytoceramide + H2O <=> Fatty acid + Phytosphingosine (R06528, EC 3.5.1.23). Catalysed by neutral ceramidase: CDase.
- N-Acylsphingosine => Ceramide 1-phosphate. ATP + N-Acylsphingosine <=> ADP + Ceramide 1-phosphate (R01495, EC 2.7.1.138). Catalysed by ceramide kinase: Cerk (136409506).
- Ceramide 1-phosphate => N-Acylsphingosine. Ceramide 1-phosphate + H2O <=> N-Acylsphingosine + Orthophosphate (R06522, EC 3.1.3.4). Catalysed by phospholipid phosphatase: 136408552, 136416104, 136420196; sphingosine-1-phosphate phosphatase 1: 136418663.
- N-Acylsphingosine => Ceramide phosphoethanolamine. CDP-ethanolamine + N-Acylsphingosine <=> CMP + Ceramide phosphoethanolamine (R01503, EC 2.7.8.48). Catalysed by ceramide phosphoethanolamine synthase: Cpes (136418155).
- Sphingomyelin => N-Acylsphingosine. Sphingomyelin + H2O <=> N-Acylsphingosine + Choline phosphate (R02541, EC 3.1.4.12). Catalysed by sphingomyelin phosphodiesterase: 136408400, 136408409, 136409377, 136410351, 136418128; sphingomyelin phosphodiesterase 2: nSMase (136409015); sphingomyelin phosphodiesterase 4: 136418631.
- N-Acylsphingosine <=> Sphingomyelin. N-Acylsphingosine + Phosphatidylcholine <=> Sphingomyelin + 1,2-Diacyl-sn-glycerol (R08969, EC 2.7.8.27). Catalysed by sphingomyelin synthase / ceramide phosphoethanolamine synthase / phosphatidylethanolamine phospholipase C: 136418248.
- N-Acylsphingosine => Ceramide phosphoethanolamine. Phosphatidylethanolamine + N-Acylsphingosine <=> Ceramide phosphoethanolamine + 1,2-Diacyl-sn-glycerol (R13541, EC 2.7.8.48). Catalysed by sphingomyelin synthase / ceramide phosphoethanolamine synthase / phosphatidylethanolamine phospholipase C: 136418248; ceramide phosphoethanolamine synthase / phosphatidylethanolamine phospholipase C: 136414565.
- Sphingosine => N-Acylsphingosine. Acyl-CoA + Sphingosine <=> CoA + N-Acylsphingosine (R01496, EC 2.3.1.291). Catalysed by sphingoid base N-palmitoyltransferase: schlank.
- Glucosylceramide => N-Acylsphingosine. Glucosylceramide + H2O <=> D-Glucose + N-Acylsphingosine (R01498, EC 3.2.1.45). Catalysed by glucosylceramidase: 136410740, 136410832; non-lysosomal glucosylceramidase: 136408280.
- Gangliotriaosylceramide-II3 sulfate => Lactosylceramide sulfate. Gangliotriaosylceramide-II3 sulfate + H2O <=> Lactosylceramide sulfate + N-Acetyl-D-galactosamine (R12963, EC 3.2.1.52). Catalysed by hexosaminidase: 136410876, 136410928, 136415167, Hexo1 (136420123).
- Sphingosine 1-phosphate => Sphingosine. Sphingosine 1-phosphate + H2O <=> Sphingosine + Orthophosphate (R06521, EC 3.1.3.4). Catalysed by phospholipid phosphatase: 136408552, 136416104, 136420196; sphingosine-1-phosphate phosphatase 1: 136418663.
- Globoside => alpha-D-Galactosyl-(1->4)-beta-D-galactosyl-(1->4)-beta-D-glucosyl-(1<->1)-ceramide. alpha-D-Galactosyl-(1->4)-beta-D-galactosyl-(1->4)-beta-D-glucosyl-(1<->1)-ceramide + N-Acetyl-D-galactosamine <=> Globoside + H2O (R04184, EC 3.2.1.52). Catalysed by hexosaminidase: 136410876, 136410928, 136415167, Hexo1.
- N-Acetyl-D-galactosaminyl-(N-acetylneuraminyl)-D-galactosyl-D-glucosylceramide => GM3. N-Acetyl-D-galactosaminyl-(N-acetylneuraminyl)-D-galactosyl-D-glucosylceramide + H2O <=> GM3 + N-Acetyl-D-galactosamine (R04586, EC 3.2.1.52). Catalysed by hexosaminidase: 136410876, 136410928, 136415167, Hexo1.
- GA2 => Lactosylceramide. GA2 + H2O <=> Lactosylceramide + N-Acetyl-D-galactosamine (R03492, EC 3.2.1.52). Catalysed by hexosaminidase: 136410876, 136410928, 136415167, Hexo1.
- D-Glucosylsphingosine => Sphingosine. D-Glucosylsphingosine + H2O <=> D-Glucose + Sphingosine (R13178, EC 3.2.1.45). Catalysed by glucosylceramidase: 136410740, 136410832; non-lysosomal glucosylceramidase: 136408280.

Other genes on the map
- 136411494: ganglioside GM2 activator-like isoform X1 [K12383]
- Sap-r (136410247): (RefSeq) prosaposin [K12382]

Modules complete in this genome
- Sphingosine biosynthesis (M00099)
- Sphingosine degradation (M00100)
- Ceramide biosynthesis (M00094)
